A KEGG organism pathway
Organism: Bacillus methanolicus (Prokaryotes > Bacteria > Bacilli > Bacillus)
The steps and any description are KEGG's general ones. This genome's genes are matched to them by orthology.

[Reaction sequence 1 (genes listed for only part of it)]
1) CO2 + D-Ribulose 1,5-bisphosphate => 3-Phospho-D-glycerate. Reaction R00024. No gene is listed for this step.
2) 3-Phospho-D-glycerate => 3-Phospho-D-glyceroyl phosphate. ATP + 3-Phospho-D-glycerate <=> ADP + 3-Phospho-D-glyceroyl phosphate (R01512, EC 2.7.2.3). Catalysed by phosphoglycerate kinase: pgk (BMMGA3_14655).
3) 3-Phospho-D-glyceroyl phosphate => D-Glyceraldehyde 3-phosphate. D-Glyceraldehyde 3-phosphate + Orthophosphate + NAD+ <=> 3-Phospho-D-glyceroyl phosphate + NADH + H+ (R01061, EC 1.2.1.12, 1.2.1.59). Catalysed by glyceraldehyde 3-phosphate dehydrogenase (phosphorylating): gap (BMMGA3_14660); glyceraldehyde-3-phosphate dehydrogenase (NAD(P)+) (phosphorylating): gapB (BMMGA3_13005). Alternatively: D-Glyceraldehyde 3-phosphate + Orthophosphate + NADP+ <=> 3-Phospho-D-glyceroyl phosphate + NADPH + H+ (R01063, EC 1.2.1.59). Catalysed by glyceraldehyde-3-phosphate dehydrogenase (NAD(P)+) (phosphorylating): gapB.
4) D-Glyceraldehyde 3-phosphate <=> Glycerone phosphate (R01015, EC 5.3.1.1). Catalysed by triosephosphate isomerase (TIM): tpiA (BMMGA3_14650).
5) D-Glyceraldehyde 3-phosphate + Glycerone phosphate => D-Fructose 1,6-bisphosphate. D-Fructose 1,6-bisphosphate <=> Glycerone phosphate + D-Glyceraldehyde 3-phosphate (R01068, EC 4.1.2.13). Catalysed by fructose-bisphosphate aldolase, class II: fbaP (BMMGA3_17215), fbaC (BMMGA3_16125).
6) D-Fructose 1,6-bisphosphate => D-Fructose 6-phosphate. D-Fructose 1,6-bisphosphate + H2O <=> D-Fructose 6-phosphate + Orthophosphate (R00762, EC 3.1.3.11). Catalysed by fructose-1,6-bisphosphatase II: glpXP (BMMGA3_17210), glpXC (BMMGA3_16110).
7) D-Fructose 6-phosphate + D-Glyceraldehyde 3-phosphate <=> D-Erythrose 4-phosphate + D-Xylulose 5-phosphate (R01067, EC 2.2.1.1). Catalysed by transketolase: tktP (BMMGA3_17220), tktC (BMMGA3_06720).
8) D-Erythrose 4-phosphate + Glycerone phosphate => Sedoheptulose 1,7-bisphosphate. Sedoheptulose 1,7-bisphosphate <=> Glycerone phosphate + D-Erythrose 4-phosphate (R01829, EC 4.1.2.13). Catalysed by fructose-bisphosphate aldolase, class II: fbaP, fbaC.
9) From the product of step 7: D-Erythrose 4-phosphate + D-Fructose 6-phosphate => Sedoheptulose 7-phosphate + D-Glyceraldehyde 3-phosphate. Sedoheptulose 7-phosphate + D-Glyceraldehyde 3-phosphate <=> D-Erythrose 4-phosphate + D-Fructose 6-phosphate (R08575, EC 2.2.1.2). Catalysed by transaldolase: tal (BMMGA3_16120).
10) From the product of step 8: Sedoheptulose 1,7-bisphosphate => Sedoheptulose 7-phosphate. Reaction R01845. No gene is listed for this step.
11) Sedoheptulose 7-phosphate + D-Glyceraldehyde 3-phosphate <=> D-Ribose 5-phosphate + D-Xylulose 5-phosphate (R01641, EC 2.2.1.1). Catalysed by transketolase: tktP, tktC.
12) D-Ribose 5-phosphate <=> D-Ribulose 5-phosphate (R01056, EC 5.3.1.6). Catalysed by ribose 5-phosphate isomerase B: rpiB (BMMGA3_16050).
13) From the product of step 11: D-Xylulose 5-phosphate => D-Ribulose 5-phosphate. D-Ribulose 5-phosphate <=> D-Xylulose 5-phosphate (R01529, EC 5.1.3.1). Catalysed by ribulose-phosphate 3-epimerase: rpeP (BMMGA3_17260), rpeC (BMMGA3_05905).
14) D-Ribulose 5-phosphate => D-Ribulose 1,5-bisphosphate. Reaction R01523. No gene is listed for this step.

[Further reactions]
Oxaloacetate => (S)-Malate. (S)-Malate + NAD+ <=> Oxaloacetate + NADH + H+ (R00342, EC 1.1.1.37). Catalysed by malate dehydrogenase: citH (BMMGA3_13050).
Oxaloacetate => Phosphoenolpyruvate. ATP + Oxaloacetate <=> ADP + Phosphoenolpyruvate + CO2 (R00341, EC 4.1.1.49). Catalysed by phosphoenolpyruvate carboxykinase (ATP): pckA (BMMGA3_13575).

This pathway is Carbon fixation in photosynthetic organisms - Bacillus methanolicus.
KEGG pathway bmet00710
Class: Metabolism > Energy metabolism
